A KEGG organism pathway
Organism: Salinirubellus salinus (Prokaryotes > Archaea > Methanobacteriota > Salinirubellus)
The steps and any description are KEGG's general ones. This genome's genes are matched to them by orthology.

Genes
  eno (N0B31_06115): phosphopyruvate hydratase [K01689; EC 4.2.1.11]
  N0B31_13800: ribonuclease R [K12573; EC 3.1.13.1]
  N0B31_05970: ribonuclease J [K12574; EC 3.1.-.-]
  dnaK (N0B31_01830): molecular chaperone DnaK [K04043]
  N0B31_00535: thermosome subunit [K04077; EC 5.6.1.7]
  N0B31_11920: TCP-1/cpn60 chaperonin family protein [K04077; EC 5.6.1.7]
  N0B31_18590: TCP-1/cpn60 chaperonin family protein [K04077; EC 5.6.1.7]
  N0B31_19155: thermosome subunit [K04077; EC 5.6.1.7]
  ppk1 (N0B31_05020): polyphosphate kinase 1 [K00937; EC 2.7.4.1]
  ppk1 (N0B31_19135): polyphosphate kinase 1 [K00937; EC 2.7.4.1]
  ppk2 (N0B31_09600): polyphosphate kinase 2 [K22468; EC 2.7.4.34]
  ppk2 (N0B31_12800): polyphosphate kinase 2 [K22468; EC 2.7.4.34]

This pathway is RNA degradation - Salinirubellus salinus.
KEGG pathway ssai03018
Class: Genetic Information Processing > Folding, sorting and degradation
